Reactions with no subsystem in Lactobacillus buchneri CD034
Subsystem of AGORA2 Lactobacillus buchneri CD034, a genome-scale metabolic model of Lactobacillus buchneri CD034, version 2.01. It holds 6 reactions and 3 genes.

reaction | equation | compartment | EC | gene rule | PMID
Acrylonitrile aminohydrolase | 2 H2O + Vinyl cyanide <-> acrylate + Ammonium | cytoplasm | - | WP_014939524.1 | -
Nitrile aminohydrolase | 2 H2O + Nitrile <-> R total + Ammonium | cytoplasm | - | WP_014939524.1 | -
R-6-Hydroxywarfarin Glucuronate beta-glucuronidase | R-6-Hydroxywarfarin Glucuronate + H2O -> R-6-Hydroxywarfarin + D-glucuronate + 2 H+ | cytoplasm | - | 1071400.3.1851_56.peg or 1071400.3.245_56.peg | -
R-7-Hydroxy Warfarin Glucuronate beta-glucuronidase | R-7-Hydroxy Warfarin Glucuronate + H2O -> R-7-Hydroxywarfarin + D-glucuronate + 2 H+ | cytoplasm | - | 1071400.3.1851_56.peg or 1071400.3.245_56.peg | -
R-8-Hydroxywarfarin Glucuronate beta-glucuronidase | R-8-Hydroxywarfarin Glucuronate + H2O -> R-8-Hydroxywarfarin + D-glucuronate + 2 H+ | cytoplasm | - | 1071400.3.1851_56.peg or 1071400.3.245_56.peg | -
bio1 | 0.0030965 10-Formyltetrahydrofolate + 0.0030965 2-Demethylmenaquinone 8 + 0.0030965 5-Methyltetrahydrofolate + 0.0030965 acyl carrier protein + 0.025011 Peptidoglycan polymer (n subunits) + 0.0030965 Adenosylcobalamin + 0.42793 L-alanine + 0.0030965 S-Adenosyl-L-methionine + 0.2467 L-arginine + 0.20083 L-asparagine + 0.20083 L-aspartate + 40.1102 ATP + 0.0030965 calcium(2+) + 0.0030965 Chloride + 0.010648 cardiolipin (tetraoctadecanoyl, n-C18:0) + 0.010648 cardiolipin (14-methyl-hexadecanoyl, anteiso-C17) + 0.010648 cardiolipin (15-methyl-hexadecanoyl, iso-C17) + 0.0030965 CoA + 0.0030965 Co2+ + 0.084104 CTP + 0.0030965 Cu2+ + 0.076147 L-cysteine + 0.01788 dATP + 0.014163 dCTP + 0.014163 dGTP + DNA replication + 0.01788 dTTP + 0.0030965 FAD + 0.0030965 Fe2+ + 0.0030965 Fe3+ + 0.21909 L-glutamine + 0.21909 L-glutamate + 0.50987 Glycine + 0.001806 glycerol teichoic acid (n=45), linked, unsubstituted + 0.001806 glycerol teichoic acid (n=45), linked, D-ala substituted + 0.001806 glycerol teichoic acid (n=45), linked, glucose substituted + 0.0030965 Reduced glutathione + 0.13541 GTP + 35.5403 H2O + 0.079264 L-histidine + 0.2418 L-isoleucine + 0.0030965 potassium + 0.37539 L-leucine + 0.28544 L-lysine + 0.1278 L-methionine + 0.0030965 magnesium + 0.0030965 Mn2+ + 0.0030965 Menaquinone 8 + 0.0030965 NAD+ + 0.0030965 NADP+ + 0.010648 phosphatidylethanolamine (dioctadecanoyl, n-C18:0) + 0.010648 Phosphatidylethanolamine (14-methyl-hexadecanoyl, anteiso-C17) + 0.010648 Phosphatidylethanolamine (15-methyl-hexadecanoyl, iso-C17) + 0.010648 Phosphatidylglycerol (dioctadecanoyl, n-C18:0) + 0.010648 Phosphatidylglycerol (14-methyl-hexadecanoyl, anteiso-C17) + 0.010648 Phosphatidylglycerol (15-methyl-hexadecanoyl, iso-C17) + 0.15452 L-phenylalanine + 0.0030965 Protoheme + 0.18435 L-proline + Protein biosynthesis + 0.0030965 Putrescine + 0.0030965 Pyridoxal 5-phosphate + 0.0030965 Ubiquinone-8 + 0.0030965 Riboflavin + RNA transcription + 0.17946 L-serine + 0.0030965 Siroheme + 0.0030965 sulfate + 0.0030965 Spermidine + 0.001885 minor teichoic acid (acetylgalactosamine glucose phosphate, n=30) + 0.0030965 5,6,7,8-Tetrahydrofolate + 0.0030965 Thiamine diphosphate + 0.21107 L-threonine + 0.047202 L-tryptophan + 0.12068 L-tyrosine + 0.025011 Undecaprenyl diphosphate + 0.090832 UTP + 0.35223 L-valine + 0.0030965 Zinc -> 0.025011 Peptidoglycan polymer (n-1 subunits) + 40 ADP + 0.0030965 apoprotein + Produced biomass + 0.0030965 Cobinamide + 0.0030965 5,6-Dimethylbenzimidazole + 40 H+ + 39.9969 phosphate + 0.48461 Diphosphate | cytoplasm | - | - | -